Organism: Corynebacterium doosanense CAU 212 = DSM 45436. Proteins placed by automatic annotation (unreviewed entries).

Sub-pathway: AMP from ADP
Step 1 of 1: adenylate kinase (EC 2.7.4.3). Genes: adk (CDOO_02990, A0A097IDW3)
  AMP + ATP = 2 ADP [RHEA:12973]

Sub-pathway: AMP from adenine
Step 1 of 1: adenine phosphoribosyltransferase (EC 2.4.2.7). Genes: apt (CDOO_07950, A0A097IGE8)
  AMP + diphosphate = 5-phospho-alpha-D-ribose 1-diphosphate + adenine [RHEA:16609]

Pathway: AMP biosynthesis via salvage pathway (purine metabolism) in Corynebacterium doosanense CAU 212 = DSM 45436.
